Protein translocation > chloroplast > thylakoid membrane SRP insertion system > membrane insertase (ALB3/ALB4)
Calamus simplicifolius, MapMan bin assignment (PLAZA 5.0)

Identifier: 23.1.7.5
Parent bin: Protein translocation > chloroplast > thylakoid membrane SRP insertion system

Genes assigned to this bin (5):
CALSI_Maker00003558, CALSI_Maker00005224, CALSI_Maker00006974, CALSI_Maker00015225, CALSI_Maker00038760
